Protein biosynthesis > ribosome biogenesis > small ribosomal subunit (SSU) > SSU processome > pre-40S ribosomal subunit nuclear assembly > assembly factor (NOC4)
Populus trichocarpa, MapMan bin assignment (PLAZA 5.0)

Identifier: 17.1.3.2.1.13
Parent bin: Protein biosynthesis > ribosome biogenesis > small ribosomal subunit (SSU) > SSU processome > pre-40S ribosomal subunit nuclear assembly

Genes assigned to this bin (1):
- LOC7463361 (protein NUCLEOLAR COMPLEX ASSOCIATED 4)
